AGORA2 Bacteroides uniformis ERR2230138: Pentose and glucuronate interconversions
Organism: Bacteroides uniformis ERR2230138
12 reactions and 12 genes.

reaction | equation | compartment | EC | gene rule | PMID
A5PISO: arabinose-5-phosphate isomerase | D-ribulose 5-phosphate(2-) <=> D-Arabinose 5-phosphate | cytosol | 5.3.1.13 | ERR2230138.contigs.RAST.CDS.4015 | -
ALTRH: altronate hydrolase | D-Altronate => 2-Dehydro-3-deoxy-D-gluconate + H2O | cytosol | 4.2.1.7 | ERR2230138.contigs.RAST.CDS.779 | -
DDGLK: 2-dehydro-3-deoxygluconokinase | 2-Dehydro-3-deoxy-D-gluconate + ATP => 2-Dehydro-3-deoxy-D-gluconate 6-phosphate + ADP + H+ | cytosol | 2.7.1.178, 2.7.1.45 | ERR2230138.contigs.RAST.CDS.781 | -
ARAI: L-arabinose isomerase | L-arabinose <=> L-Ribulose | cytosol | 5.3.1.4 | ERR2230138.contigs.RAST.CDS.2385 | -
GUI1: glucuronate isomerase (D-glucuronate) | D-glucuronate <=> D-Fructuronate | cytosol | 5.3.1.12 | ERR2230138.contigs.RAST.CDS.2642 | -
MANAO: Mannonate oxidoreductase | D-Mannonate + NAD+ <=> D-Fructuronate + H+ + NADH | cytosol | 1.1.1.57 | ERR2230138.contigs.RAST.CDS.4025 | -
GUI2: glucuronate isomerase (D-galacturonate) | D-Galacturonate <=> D-Tagaturonate | cytosol | 5.3.1.12 | ERR2230138.contigs.RAST.CDS.2642 | -
TAGURr: tagaturonate reductase | D-Altronate + NAD+ <=> H+ + NADH + D-Tagaturonate | cytosol | 1.1.1.58 | ERR2230138.contigs.RAST.CDS.2644 | -
MNNH: D-mannonate hydrolyase | D-Mannonate => 2-Dehydro-3-deoxy-D-gluconate + H2O | cytosol | 4.2.1.8 | ERR2230138.contigs.RAST.CDS.4024 or ERR2230138.contigs.RAST.CDS.1395 | -
RBP4E: L-ribulose-phosphate 4-epimerase | L-Ribulose 5-phosphate <=> D-xylulose 5-phosphate(2-) | cytosol | 5.1.3.4 | ERR2230138.contigs.RAST.CDS.2384 | -
RMK2: Rhamnulokinase | ATP + L-xylulose <=> ADP + H+ + L-Xylulose 1-phosphate | cytosol | 2.7.1.5 | ERR2230138.contigs.RAST.CDS.3814 | -
XYLI1: xylose isomerase | aldehydo-D-xylose <=> D-xylulose | cytosol | 5.3.1.5 | ERR2230138.contigs.RAST.CDS.2607 | -

Genes: ERR2230138.contigs.RAST.CDS.4015, ERR2230138.contigs.RAST.CDS.779, ERR2230138.contigs.RAST.CDS.2385, ERR2230138.contigs.RAST.CDS.781, ERR2230138.contigs.RAST.CDS.2642, ERR2230138.contigs.RAST.CDS.4025, ERR2230138.contigs.RAST.CDS.4024, ERR2230138.contigs.RAST.CDS.1395, ERR2230138.contigs.RAST.CDS.2384, ERR2230138.contigs.RAST.CDS.3814, ERR2230138.contigs.RAST.CDS.2644, ERR2230138.contigs.RAST.CDS.2607